Organism: Caldicellulosiruptor obsidiansis OB47. Proteins placed by automatic annotation (unreviewed entries).

Sub-pathway: D-glyceraldehyde 3-phosphate and beta-D-fructose 6-phosphate from D-ribose 5-phosphate and D-xylulose 5-phosphate (non-oxidative stage)
Step 2 of 3: transaldolase (EC 2.2.1.2). Genes: tal (COB47_1065, D9TK32)
  D-sedoheptulose 7-phosphate + D-glyceraldehyde 3-phosphate = D-erythrose 4-phosphate + beta-D-fructose 6-phosphate [RHEA:17053]

Pathway: pentose phosphate pathway (carbohydrate degradation) in Caldicellulosiruptor obsidiansis OB47.
